K4B9X5
Organism: Solanum lycopersicum

Ligands in cell-cell communication lists:
- K4AWU1: listed by PlantPhoneDB; from orthologs
- K4BMY8: listed by PlantPhoneDB; from orthologs
- K4D691: listed by PlantPhoneDB; from orthologs